Riboflavin biosynthesis in Clostridioides difficile 630

Class: Cofactor biosynthesis. Proteins placed by automatic annotation (unreviewed entries).

Sub-pathway: 2-hydroxy-3-oxobutyl phosphate from D-ribulose 5-phosphate
Step 1 of 1: 3,4-dihydroxy-2-butanone-4-phosphate synthase (EC 4.1.99.12); GTP cyclohydrolase II (EC 3.5.4.25). Genes: ribBA (CD630_16980, Q186Q4)
  D-ribulose 5-phosphate = (2S)-2-hydroxy-3-oxobutyl phosphate + formate + H(+) [RHEA:18457]
  GTP + 4 H2O = 2,5-diamino-6-hydroxy-4-(5-phosphoribosylamino)-pyrimidine + formate + 2 phosphate + 3 H(+) [RHEA:23704]

Sub-pathway: 5-amino-6-(D-ribitylamino)uracil from GTP
Step 2 of 4: diaminohydroxyphosphoribosylaminopyrimidine deaminase (EC 3.5.4.26); 5-amino-6-(5-phosphoribosylamino)uracil reductase (EC 1.1.1.193). Genes: ribD (CD630_17000, Q186Q7)
  2,5-diamino-6-hydroxy-4-(5-phosphoribosylamino)-pyrimidine + H2O + H(+) = 5-amino-6-(5-phospho-D-ribosylamino)uracil + NH4(+) [RHEA:21868]
  5-amino-6-(5-phospho-D-ribitylamino)uracil + NADP(+) = 5-amino-6-(5-phospho-D-ribosylamino)uracil + NADPH + H(+) [RHEA:17845]

Sub-pathway: riboflavin from 2-hydroxy-3-oxobutyl phosphate and 5-amino-6-(D-ribitylamino)uracil
Step 1 of 2: 6,7-dimethyl-8-ribityllumazine synthase (EC 2.5.1.78). Genes: ribH (CD630_16970, Q186Q5)
  (2S)-2-hydroxy-3-oxobutyl phosphate + 5-amino-6-(D-ribitylamino)uracil = 6,7-dimethyl-8-(1-D-ribityl)lumazine + phosphate + 2 H2O + H(+) [RHEA:26152]
